superoxide radicals degradation

Organism: Cannabis sativa Purple Kush
Source: Csativa_pkCyc enzyme list, placed on PMN pathways by enzyme name (computationally predicted pathway/genome database)

Identifier: DETOX1-PWY
Synonyms: removal of superoxide radicals
Pathway class: Reactive Oxygen Species Degradation
Part of: reactive oxygen species degradation
Evidence in the reference record: experimental

Summary (from the reference record of this pathway):
General background: All organisms living in an aerobic environment are exposed to reactive oxygen species (ROS) that are formed through metabolic processes and various environmental stresses such as drought, air pollutants, UV light and high light intensities, chilling temperatures and external chemicals [PMID 11997379]. ROS such as superoxide- and hydroxyl radicals as well as hydrogen peroxide can cause significant damage to cell organelles accommodating vital metabolic processes such as photosynthesis and respiration. Plants have developed a defense system to face oxidative stress and scavenge oxidative radicals in form of enzymes that can detoxify ROS, such as superoxide dismutase (SOD) and catalase (CAT) (this pathway). Active oxygen species are produced during the beta-oxidation of fatty acids or as a result of photorespiration [PMID 8819328]. Arabidopsis thaliana, a member of the mustard family (oilseed plants) stores energy reserves preliminary as lipids that undergo β-oxidation during germination. As a result of that metabolic process H2O2 is produced which is detoxified by catalase. Superoxide radicals are by-products of any electron chain operating in plant cells which are disposed by superoxide dismutase. As a result ROS can be found in any compartment of the cell and plants have developed small gene families encoding for SOD and CAT that are operating in the various cell compartments [PMID 9765550] [PMID 9214587]. About the pathway: SOD's represent the first line of defense against ROS converting superoxide radicals to hydrogen peroxide and water. SOD's are differentiated with regard to their metal cofactor. There are iron-dependent, manganese-dependent and copper/zinc-dependent SOD's found in plants which differ not only by their metal cofactor but also by their subcellular location. FeSOD's are located in chloroplasts and are regarded as the most ancient SOD group. MnSOD's are found in the mitochondrion and the peroxisome and are structurally very similar to FeSOD's. The last group, the Cu-ZnSOD's operates in chloroplasts, the cytosol and even extracellular space. They are structurally very different from the other two SOD groups because of the different electrical properties of copper in comparison to iron or manganese that caused a major structural change of the protein [PMID 11997379]. To date seven SOD's have been identified Arabidopsis, three of them iron-dependent, three having copper as metal cofactor and one manganese-dependent SOD [PMID 1731963] [PMID 2263641] [PMID 9765550]. It has been demonstrated that a copper-chaperone (AtCCS, At1g12520) is crucial for the activation of all three Cu/Zn-dependent SOD's in Arabdiopsis. The SOD holoenzyme usually constitutes either a homodimer or a homotetramer. However, the exact composition of the SOD's in Arabidopsis is currently not known and remains to be verified (here displayed as polypeptides). Catalase is second in the defense line against active oxygen converting hydrogen peroxide into water and oxygen. Three genes encoding subunits of catalase and at least 6 catalase isoenzymes have been identified in Arabidopsis so far [PMID 12232134] [PMID 9214587] [PMID 8819328] [PMID 8668130]. Besides their implication in detoxifying ROS, catalase is thought to play a role in the signal transduction pathway in plants leading to the development of SAR (systemic aquired resistance) [PMID 7953568]. The functional protein of catalase is a tetramer but the question whether it exists as homo- or heterotetramer of the corresponding subunits remains to be investigated.

Reaction steps:
1. 2 superoxide + 2 H+ => hydrogen peroxide + dioxygen (EC 1.15.1.1; SUPEROX-DISMUT-RXN; location: periplasm (sensu Gram-negative Bacteria), cytosol)
   enzyme: superoxide dismutase, encoded by PK27615.1, PK15560.1, PK21106.1, PK18822.1, PK03766.1, PK05805.1, PK09528.1, PK28404.1, PK06348.1, PK15773.1, PK08910.1, PK19134.1, PK23857.1, PK08971.1, PK14589.1, PK02662.1
2. 2 hydrogen peroxide => 2 H2O + dioxygen (EC 1.11.1.6, 1.11.1.21; CATAL-RXN; location: periplasm (sensu Gram-negative Bacteria), cytosol)
   enzyme: catalase, encoded by PK00528.1, PK17919.1, PK22609.1, PK22302.1, PK10211.1, PK25604.1

Genes (22): PK27615.1, PK15560.1, PK21106.1, PK18822.1, PK03766.1, PK05805.1, PK09528.1, PK28404.1, PK06348.1, PK15773.1, PK08910.1, PK19134.1, PK23857.1, PK08971.1, PK14589.1, PK02662.1, PK00528.1, PK17919.1, PK22609.1, PK22302.1, PK10211.1, PK25604.1
